L-tryptophan biosynthesis in Pustulibacterium marinum

Class: Amino-acid biosynthesis. Proteins placed by automatic annotation (unreviewed entries).

Sub-pathway: L-tryptophan from chorismate
Step 2 of 5: anthranilate phosphoribosyltransferase (EC 2.4.2.18). Genes: trpD (SAMN05216480_110127, A0A1I7HR00)
  N-(5-phospho-beta-D-ribosyl)anthranilate + diphosphate = 5-phospho-alpha-D-ribose 1-diphosphate + anthranilate [RHEA:11768]
Step 3 of 5: phosphoribosylanthranilate isomerase (EC 5.3.1.24). Genes: trpF (SAMN05216480_110125, A0A1I7HQ43)
  N-(5-phospho-beta-D-ribosyl)anthranilate = 1-(2-carboxyphenylamino)-1-deoxy-D-ribulose 5-phosphate [RHEA:21540]
Step 4 of 5: indole-3-glycerol-phosphate synthase (EC 4.1.1.48). Genes: trpC (SAMN05216480_110126, A0A1I7HQF0)
  1-(2-carboxyphenylamino)-1-deoxy-D-ribulose 5-phosphate + H(+) = (1S,2R)-1-C-(indol-3-yl)glycerol 3-phosphate + CO2 + H2O [RHEA:23476]
Step 5 of 5: tryptophan synthase (EC 4.2.1.20). Genes: trpA (SAMN05216480_110123, A0A1I7HQ25), trpB (SAMN05216480_110124, A0A1I7HQD0)
  (1S,2R)-1-C-(indol-3-yl)glycerol 3-phosphate + L-serine = D-glyceraldehyde 3-phosphate + L-tryptophan + H2O [RHEA:10532]
